Pathway: Glycine, serine and threonine metabolism - Rahnella bonaserana
KEGG pathway rbon00260
Organism: Rahnella bonaserana (Prokaryotes > Bacteria > Enterobacteria > Rahnella)
Genes are placed on KEGG's reference pathway by orthology. The organism may not use every step.
Class: Metabolism > Amino acid metabolism

Serine is derived from 3-phospho-D-glycerate, an intermediate of glycolysis, and glycine is derived from serine. Threonine is an essential amino acid, which animals cannot synthesize. In bacteria and plants, threonine is derived from aspartate.

Threonine biosynthesis, aspartate => homoserine => threonine (module M00018, complete in this genome)
1) L-Aspartate => 4-Phospho-L-aspartate. ATP + L-Aspartate <=> ADP + 4-Phospho-L-aspartate (R00480, EC 2.7.2.4). Catalysed by aspartate kinase: lysC (QNM34_20790); bifunctional aspartokinase / homoserine dehydrogenase 1: thrA (QNM34_19340); bifunctional aspartokinase / homoserine dehydrogenase 2: QNM34_21890.
2) 4-Phospho-L-aspartate => L-Aspartate 4-semialdehyde. L-Aspartate 4-semialdehyde + Orthophosphate + NADP+ <=> 4-Phospho-L-aspartate + NADPH + H+ (R02291, EC 1.2.1.11). Catalysed by aspartate-semialdehyde dehydrogenase: asd (QNM34_00920), asd (QNM34_10575).
3) L-Aspartate 4-semialdehyde <=> L-Homoserine. L-Homoserine + NAD+ <=> L-Aspartate 4-semialdehyde + NADH + H+ (R01773, EC 1.1.1.3). Catalysed by bifunctional aspartokinase / homoserine dehydrogenase 1: thrA; bifunctional aspartokinase / homoserine dehydrogenase 2: QNM34_21890. Alternatively: L-Homoserine + NADP+ <=> L-Aspartate 4-semialdehyde + NADPH + H+ (R01775, EC 1.1.1.3). Catalysed by bifunctional aspartokinase / homoserine dehydrogenase 1: thrA; bifunctional aspartokinase / homoserine dehydrogenase 2: QNM34_21890.
4) L-Homoserine => O-Phospho-L-homoserine. ATP + L-Homoserine <=> ADP + O-Phospho-L-homoserine (R01771, EC 2.7.1.39). Catalysed by homoserine kinase: thrB (QNM34_19335).
5) O-Phospho-L-homoserine => L-Threonine. O-Phospho-L-homoserine + H2O <=> L-Threonine + Orthophosphate (R01466, EC 4.2.3.1). Catalysed by threonine synthase: thrC (QNM34_19330).

Serine biosynthesis, glycerate-3P => serine (module M00020, complete in this genome)
1) 3-Phospho-D-glycerate <=> 3-Phosphonooxypyruvate. 3-Phospho-D-glycerate + NAD+ <=> 3-Phosphonooxypyruvate + NADH + H+ (R01513, EC 1.1.1.95). Catalysed by D-3-phosphoglycerate dehydrogenase / 2-oxoglutarate reductase: serA (QNM34_17985).
2) 3-Phosphonooxypyruvate <=> O-Phospho-L-serine. O-Phospho-L-serine + 2-Oxoglutarate <=> 3-Phosphonooxypyruvate + L-Glutamate (R04173, EC 2.6.1.52). Catalysed by phosphoserine aminotransferase: serC (QNM34_07515), QNM34_16800.
3) O-Phospho-L-serine => L-Serine. O-Phospho-L-serine + H2O <=> L-Serine + Orthophosphate (R00582, EC 3.1.3.3). Catalysed by phosphoserine phosphatase: serB (QNM34_19435).

Betaine biosynthesis, choline => betaine (module M00555, complete in this genome)
1) Choline => Betaine aldehyde. Choline + Acceptor <=> Betaine aldehyde + Reduced acceptor (R01025, EC 1.1.99.1). Catalysed by choline dehydrogenase: betA (QNM34_07150).
2) Betaine aldehyde => Betaine. Betaine aldehyde + NAD+ + H2O <=> Betaine + NADH + 2 H+ (R02565, EC 1.2.1.8). Catalysed by betaine-aldehyde dehydrogenase: betB (QNM34_07145). Alternatively: Betaine aldehyde + NADP+ + H2O <=> Betaine + NADPH + 2 H+ (R02566, EC 1.2.1.8). Catalysed by betaine-aldehyde dehydrogenase: betB.

Glycine cleavage system (module M00621, complete in this genome)
1) Glycine + Lipoylprotein <=> [Protein]-S8-aminomethyldihydrolipoyllysine + CO2 (R03425, EC 1.4.4.2). Catalysed by glycine cleavage system P protein (glycine dehydrogenase): gcvP (QNM34_17930).
2) [Protein]-S8-aminomethyldihydrolipoyllysine + Tetrahydrofolate <=> Dihydrolipoylprotein + 5,10-Methylenetetrahydrofolate + Ammonia (R04125, EC 2.1.2.10). Catalysed by glycine cleavage system T protein (aminomethyltransferase): gcvT (QNM34_17940).
3) Dihydrolipoylprotein => Lipoylprotein. Dihydrolipoylprotein + NAD+ <=> Lipoylprotein + NADH + H+ (R03815, EC 1.8.1.4). Catalysed by dihydrolipoyl dehydrogenase: lpdA (QNM34_18825).
4) From the substrate of step 2: Glycine + Tetrahydrofolate => Ammonia + 5,10-Methylenetetrahydrofolate. Glycine + Tetrahydrofolate + NAD+ <=> 5,10-Methylenetetrahydrofolate + Ammonia + CO2 + NADH + H+ (R01221, EC 1.4.1.27). Catalysed by glycine cleavage system P protein (glycine dehydrogenase): gcvP; dihydrolipoyl dehydrogenase: lpdA; glycine cleavage system T protein (aminomethyltransferase): gcvT; glycine cleavage system H protein: gcvH (QNM34_17935).

Further reactions
* L-Aspartate 4-semialdehyde => L-2,4-Diaminobutanoate. L-Glutamate + L-Aspartate 4-semialdehyde <=> 2-Oxoglutarate + L-2,4-Diaminobutanoate (R06977, EC 2.6.1.76). Catalysed by diaminobutyrate-2-oxoglutarate transaminase: QNM34_08375.
* Glycine <=> L-Serine. 5,10-Methylenetetrahydrofolate + Glycine + H2O <=> Tetrahydrofolate + L-Serine (R00945, EC 2.1.2.1). Catalysed by glycine hydroxymethyltransferase: glyA (QNM34_05250).
* L-Serine => Pyruvate. L-Serine <=> Pyruvate + Ammonia (R00220, EC 4.3.1.17, 4.3.1.19). Catalysed by L-serine dehydratase: sdaA (QNM34_14835), QNM34_19600; threonine dehydratase: ilvA (QNM34_21680).
* L-2,4-Diaminobutanoate => 1,3-Diaminopropane. L-2,4-Diaminobutanoate <=> 1,3-Diaminopropane + CO2 (R07650, EC 4.1.1.86). Catalysed by L-2,4-diaminobutyrate decarboxylase: QNM34_08370.
* L-Threonine <=> Glycine. L-Threonine <=> Glycine + Acetaldehyde (R00751, EC 4.1.2.48). Catalysed by threonine aldolase: ltaE (QNM34_07355).
* Glycine <=> L-2-Amino-3-oxobutanoic acid. Acetyl-CoA + Glycine <=> CoA + L-2-Amino-3-oxobutanoic acid (R00371, EC 2.3.1.29). Catalysed by glycine C-acetyltransferase: kbl (QNM34_22075).
* Glycine <=> L-Allothreonine. L-Allothreonine <=> Glycine + Acetaldehyde (R06171, EC 4.1.2.48). Catalysed by threonine aldolase: ltaE.
* L-Allothreonine => L-2-Amino-3-oxobutanoic acid. L-Allothreonine + NADP+ <=> L-2-Amino-3-oxobutanoic acid + NADPH + H+ (R10851, EC 1.1.1.381). Catalysed by 3-hydroxy acid dehydrogenase / malonic semialdehyde reductase: ydfG (QNM34_11515).
* L-Threonine => 2-Oxobutanoate. L-Threonine <=> 2-Oxobutanoate + Ammonia (R00996, EC 4.3.1.19). Catalysed by threonine dehydratase: ilvA.
* L-Threonine => L-2-Amino-3-oxobutanoic acid. L-Threonine + NAD+ <=> L-2-Amino-3-oxobutanoic acid + NADH + H+ (R01465, EC 1.1.1.103). Catalysed by threonine 3-dehydrogenase: tdh (QNM34_22070).
* L-Serine <=> D-Serine (R00589, EC 5.1.1.10). Catalysed by amino-acid racemase: QNM34_05795.
* L-Serine => Phosphatidylserine. CDP-diacylglycerol + L-Serine <=> CMP + Phosphatidylserine (R01800, EC 2.7.8.8). Catalysed by CDP-diacylglycerol---serine O-phosphatidyltransferase: pssA (QNM34_03730).
* D-Glycerate <=> Hydroxypyruvate. D-Glycerate + NAD+ <=> Hydroxypyruvate + NADH + H+ (R01388, EC 1.1.1.81). Catalysed by glyoxylate/hydroxypyruvate/2-ketogluconate reductase: ghrB (QNM34_00065); glyoxylate/hydroxypyruvate reductase: ghrA (QNM34_13155).
* D-Glycerate <=> Hydroxypyruvate. D-Glycerate + NADP+ <=> Hydroxypyruvate + NADPH + H+ (R01392, EC 1.1.1.79, 1.1.1.81). Catalysed by glyoxylate/hydroxypyruvate/2-ketogluconate reductase: ghrB; glyoxylate/hydroxypyruvate reductase: ghrA.
* D-Glycerate => 2-Phospho-D-glycerate. D-Glycerate + ATP <=> 2-Phospho-D-glycerate + ADP (R08572, EC 2.7.1.165). Catalysed by glycerate 2-kinase: QNM34_02945.
* 2-Phospho-D-glycerate <=> 3-Phospho-D-glycerate (R01518, EC 5.4.2.11, 5.4.2.12). Catalysed by 2,3-bisphosphoglycerate-dependent phosphoglycerate mutase: gpmA (QNM34_16080); 2,3-bisphosphoglycerate-independent phosphoglycerate mutase: gpmM (QNM34_22045); 2,3-bisphosphoglycerate-dependent phosphoglycerate mutase: gpmB (QNM34_19370).

Modules complete in this genome
* Serine biosynthesis, glycerate-3P => serine (M00020)
* Threonine biosynthesis, aspartate => homoserine => threonine (M00018)
* Betaine biosynthesis, choline => betaine (M00555)
* Glycine cleavage system (M00621)
